DNA replication in Pseudogulbenkiania subflava DSM 22618

Class: Genetic information processing. Proteins placed by automatic annotation (unreviewed entries).

Member: ribonucleoside-diphosphate reductase (EC 1.17.4.1). Genes: SAMN02745746_01968 (A0A1Y6BQU0), SAMN02745746_01971 (A0A1Y6BQV0)
  a 2'-deoxyribonucleoside 5'-diphosphate + [thioredoxin]-disulfide + H2O = a ribonucleoside 5'-diphosphate + [thioredoxin]-dithiol [RHEA:23252]
